Gluconeogenesis in Muriicola soli MMS17-SY002

Genome GCF_004139715.1 (Bacteroidota); 3 of 6 orthologous groups present.

- PpsA, Phosphoenolpyruvate synthase/pyruvate phosphate dikinase (COG0574; EC 2.7.9.1;EC 2.7.9.2): EQY75_RS03245 (WP_129602840.1, 970 aa)
- PckA, Phosphoenolpyruvate carboxykinase, ATP-dependent (COG1866; EC 4.1.1.49): EQY75_RS01280 (WP_129602152.1, 533 aa)
- Fbp, Fructose-1,6-bisphosphatase (COG0158; EC 3.1.3.11): EQY75_RS00500 (WP_129601895.1, 339 aa)
Not found in this genome: PckG (COG1274), FbpC (COG3855), SuhB (COG0483)
